pyridoxal 5'-phosphate salvage II (plants)

Organism: Capsella grandiflora
Source: CgrandifloraCyc enzyme list, placed on PMN pathways by enzyme name (computationally predicted pathway/genome database)

Steps:
1. pyridoxine 5'-phosphate + H2O => pyridoxine + phosphate (EC 3.1.3.74; RXN-14181; location: periplasm (sensu Gram-negative Bacteria))
   no enzyme is linked to this step in the database
   follows step 2
2. ATP + pyridoxine => H+ + ADP + pyridoxine 5'-phosphate (EC 2.7.1.35; PNKIN-RXN)
   no enzyme is linked to this step in the database
   follows step 3, 4
3. dioxygen + pyridoxine 5'-phosphate => hydrogen peroxide + pyridoxal 5'-phosphate (EC 1.4.3.5; PNPOXI-RXN)
   enzyme: pyridoxine 5'-phosphate oxidase, encoded by Cagra.2776s0021, Cagra.0050s0040
   follows step 4, 5
4. H+ + NADPH + pyridoxal <=> NADP+ + pyridoxine (EC 1.1.1.65; PYRIDOXINE-4-DEHYDROGENASE-RXN)
   enzyme: pyridoxine 4-dehydrogenase, encoded by Cagra.2968s0014, Cagra.2968s0016, Cagra.1671s0293, Cagra.2460s0008
   follows step 5
5. pyridoxal + ATP => pyridoxal 5'-phosphate + H+ + ADP (EC 2.7.1.35; PYRIDOXKIN-RXN)
   enzyme: pyridoxal kinase, encoded by Cagra.1857s0003
   follows step 9, 3
6. pyridoxamine 5'-phosphate + H2O => pyridoxamine + phosphate (EC 3.1.3.74; RXN-14046)
   no enzyme is linked to this step in the database
   follows step 8, 7
7. ATP + pyridoxamine => H+ + ADP + pyridoxamine 5'-phosphate (EC 2.7.1.35; PYRAMKIN-RXN)
   no enzyme is linked to this step in the database
   follows step 8
8. dioxygen + H2O + pyridoxamine 5'-phosphate => ammonium + hydrogen peroxide + pyridoxal 5'-phosphate (EC 1.4.3.5; PMPOXI-RXN)
   enzyme: pyridoxamine 5'-phosphate oxidase, encoded by Cagra.2776s0021, Cagra.0050s0040
   follows step 6
9. pyridoxal 5'-phosphate + H2O => pyridoxal + phosphate (EC 3.1.3.74; 3.1.3.74-RXN; location: periplasm (sensu Gram-negative Bacteria), cytosol)
   enzyme: pyridoxal phosphatase, encoded by Cagra.0483s0039, Cagra.1317s0064, Cagra.1317s0065, Cagra.1317s0066, Cagra.0487s0020, Cagra.18121s0008, Cagra.0352s0002
   follows step 5, 3

Genes (14): Cagra.2776s0021, Cagra.0050s0040, Cagra.2968s0014, Cagra.2968s0016, Cagra.1671s0293, Cagra.2460s0008, Cagra.1857s0003, Cagra.0483s0039, Cagra.1317s0064, Cagra.1317s0065, Cagra.1317s0066, Cagra.0487s0020, Cagra.18121s0008, Cagra.0352s0002

Identifier: PWY-7204
Synonyms: vitamin B6 salvage (plants)
Pathway class: Vitamin B6 Biosynthesis
Evidence in the reference record: computational

Summary (from the reference record of this pathway):
Vitamin B6 is a group term for pyridoxal (PL), pyridoxine (PN), pyridoxamine (PM) and their 5'-phosphorylated derivatives pyridoxal 5'-phosphate (PLP), pyridoxine 5'-phosphate (PNP) and pyridoxamine 5'-phosphate (PMP) which are also referred to as vitamers. Plants, fungi and bacteria possess the biosynthetic capability to produce vitamin B6 via a de novo PLP biosynthesis [PMID 17822383] however auxotrophic organisms such as mammalians require the external uptake of the non-phosphorylated vitamers which are then being converted to PLP in the intracellular vitamin B6 salvage pathway [PMID 15483325]. Pyridoxal 5'-phosphate is considered the active form of vitamin B6 and is involved as essential cofactor in amino acid biosynthetic pathways [PMID 7840669] [PMID 11402193] [PMID 11344332] and a diversity of other enzymatic reactions [PMID 17512961] [PMID 19145213]. In plants, PLP is known as cofactor of various key enzymes which play a role in ethylene biosynthesis [PMID 10557240], chlorophyll and tetrapyrrole synthesis [PMID 12767809], de novo sphingolipid biosynthesis [PMID 11171191] and carbohydrate metabolism [PMID 6778873]. Moreover, vitamers have been shown to have antioxidant properties impeding the formation of reactive oxygen species (ROS) and are considered to be involved in stress response pathways [PMID 10687384] [PMID 17227548] [PMID 19903353] [PMID 19145213]. The vitamin B6 salvage pathway for plants is very similar to the bacterial variant (see pyridoxal 5'-phosphate salvage I). Three enzymes from plants catalyzing main reactions in the salvage pathway have been characterized so far. The non-phophorylated vitamers PL, PN, and PM are phosphorylated to PLP, PNP, and PMP through pyridoxal kinase(s). So far the phosphorylation of pyridoxal to pyridoxal 5'-phosphate has been demonstrated in wheat and Arabidopsis. Although not tested as substrates in these experiments it is expected that the pyridoxal kinase works likewise with pyridoxine and pyridoxamine [PMID 12244454] [PMID 15499907]. The reverse reactions catalyzed by phosphatases have been suggested based on homologues of microbial and animal genes that exist in plant genomes but no enzymes have been reported yet. The formed phosphorylated vitamers, i.e. pyridoxine 5'-phosphate and pyridoxamine 5'-phosphate are converted to pyridoxal 5'-phosphate by the catalytic action of pyridoxine/pyrimidine 5'-phosphate oxidases [PMID 17224143] [PMID 7138019]. In addition, a pyridoxal reductase from Arabidopsis has been purified that catalyzes the NADPH-dependent reduction of pyridoxal to pyridoxine [PMID 21533842]. Hence, it appears that plants, with the vitamin B6 salvage pathway, maintain pools of the various vitamers and possess the ability to generate and recycle non-phosphorylated and phosphorylated forms which upon demand generate the active vitamin B6 pyridoxal 5'-phosphate.
